Pyruvate oxidation in Aequorivita sublithincola DSM 14238

Genome GCF_000265385.1 (Bacteroidota); 3 of 10 orthologous groups present.

- AcoB, Pyruvate/2-oxoglutarate/acetoin dehydrogenase complex, dehydrogenase (E1) component, beta subunit (COG0022; EC 1.2.4.1): AEQSU_RS03445 (WP_014781472.1, 326 aa), AEQSU_RS08875 (WP_042492409.1, 664 aa), AEQSU_RS13430 (WP_014783418.1, 669 aa), AEQSU_RS13925 (WP_014783518.1, 804 aa)
  N(6)-[(R)-lipoyl]-L-lysyl-[protein] + pyruvate + H(+) = N(6)-[(R)-S(8)-acetyldihydrolipoyl]-L-lysyl-[protein] + CO2
- AceF, Pyruvate/2-oxoglutarate dehydrogenase complex, dihydrolipoamide acyltransferase (E2) component (COG0508; EC 2.3.1.12): AEQSU_RS07110 (WP_014782186.1, 420 aa), AEQSU_RS08535 (WP_014782459.1, 591 aa), AEQSU_RS08870 (WP_245529067.1, 429 aa), AEQSU_RS10320 (WP_014782802.1, 438 aa)
  N(6)-[(R)-dihydrolipoyl]-L-lysyl-[protein] + acetyl-CoA = N(6)-[(R)-S(8)-acetyldihydrolipoyl]-L-lysyl-[protein] + CoA
- AcoA, TPP-dependent pyruvate or acetoin dehydrogenase subunit alpha (COG1071; EC 1.2.4.1): AEQSU_RS08530 (WP_014782458.1, 332 aa), AEQSU_RS08875 (WP_042492409.1, 664 aa), AEQSU_RS13430 (WP_014783418.1, 669 aa), AEQSU_RS13925 (WP_014783518.1, 804 aa)
  N(6)-[(R)-lipoyl]-L-lysyl-[protein] + pyruvate + H(+) = N(6)-[(R)-S(8)-acetyldihydrolipoyl]-L-lysyl-[protein] + CO2
Not found in this genome: PorA (COG0674), PorB (COG1013), PorG (COG1014), PorD (COG1144), PflD (COG1882), AceE (COG2609), PDC1 (COG3961)
